A KEGG organism pathway
Organism: Corallococcus macrosporus HW-1 (Prokaryotes > Bacteria > Myxococcota > Corallococcus)
The steps and any description are KEGG's general ones. This genome's genes are matched to them by orthology.

Reactions:
- Succinate + Quinone => Fumarate + Hydroquinone. Quinone + Succinate <=> Hydroquinone + Fumarate (R02164, EC 1.3.5.1). Catalysed by succinate dehydrogenase flavoprotein subunit: sdhA (LILAB_25680); succinate dehydrogenase iron-sulfur subunit: sdhB (LILAB_25685); succinate dehydrogenase cytochrome b subunit: LILAB_03275.
- Ubiquinone + NADH + H+ => Ubiquinol + NAD+. Ubiquinone + NADH + H+ + 4 H+ <=> Ubiquinol + NAD+ + 4 H+ (R11945, EC 7.1.1.2). Catalysed by NADH-quinone oxidoreductase subunit A: LILAB_21370; NADH-quinone oxidoreductase subunit B: LILAB_21365; NADH-quinone oxidoreductase subunit C: LILAB_21355; NADH-quinone oxidoreductase subunit D: LILAB_21350; NADH-quinone oxidoreductase subunit E: LILAB_03205; NADH-quinone oxidoreductase subunit F: LILAB_03210; NADH-quinone oxidoreductase subunit G: LILAB_21345; NADH-quinone oxidoreductase subunit H: LILAB_21340; NADH-quinone oxidoreductase subunit I: LILAB_21335; NADH-quinone oxidoreductase subunit J: LILAB_03215; NADH-quinone oxidoreductase subunit K: LILAB_03220; NADH-quinone oxidoreductase subunit L: LILAB_03225; NADH-quinone oxidoreductase subunit M: LILAB_03230; NADH-quinone oxidoreductase subunit N: LILAB_03235.

Other genes on the map:
- LILAB_01525: putative NADH dehydrogenase [K03885; EC 1.6.5.9]
- LILAB_34425: protoheme IX farnesyltransferase [K02257; EC 2.5.1.141]
- LILAB_15820: putative cytochrome c oxidase subunit IV [K02277; EC 7.1.1.9]
- LILAB_27540: putative cytochrome c oxidase subunit IV [K02277; EC 7.1.1.9]
- LILAB_15825: cytochrome c oxidase subunit III [K02276; EC 7.1.1.9]
- LILAB_27545: cytochrome c oxidase subunit III [K02276; EC 7.1.1.9]
- LILAB_15830: cytochrome c oxidase, subunit I [K02274; EC 7.1.1.9]
- LILAB_27550: cytochrome c oxidase, subunit I [K02274; EC 7.1.1.9]
- LILAB_15835: cytochrome c oxidase subunit II [K02275; EC 7.1.1.9]
- LILAB_27555: cytochrome c oxidase subunit II [K02275; EC 7.1.1.9]
- LILAB_05840: cytochrome oxidase assembly protein [K02259; EC 1.17.99.9]
- LILAB_35175: putative bifunctional cbb3-type cytochrome c oxidase subunit I/II [K15862; EC 7.1.1.9]
- LILAB_35170: cbb3-type cytochrome c oxidase subunit CcoQ [K00407]
- LILAB_35165: cbb3-type cytochrome c oxidase subunit III [K00406]
- LILAB_11905: cytochrome d ubiquinol oxidase subunit I [K00425; EC 7.1.1.7]
- LILAB_11910: cytochrome bd ubiquinol oxidase subunit II [K00426; EC 7.1.1.7]
- LILAB_06850: hypothetical protein [K08738]
- LILAB_11245: F0F1 ATP synthase subunit alpha [K02111; EC 7.1.2.2, 7.2.2.1]
- LILAB_11855: F0F1 ATP synthase subunit beta [K02112; EC 7.1.2.2, 7.2.2.1]
- LILAB_11850: F0F1 ATP synthase subunit gamma [K02115]
- LILAB_11255: F0F1 ATP synthase subunit delta [K02113]
- atpC (LILAB_11865): F0F1 ATP synthase subunit epsilon [K02114]
- LILAB_06685: ATP synthase F0 subunit A [K02108]
- LILAB_06675: ATP synthase F0, B subunit [K02109]
- LILAB_06680: ATP synthase F0, C subunit [K02110]
- LILAB_04450: inorganic pyrophosphatase [K01507; EC 3.6.1.1]
- LILAB_35360: inorganic pyrophosphatase [K01507; EC 3.6.1.1]
- LILAB_20055: inorganic pyrophosphatase [K01507; EC 3.6.1.1]
- LILAB_20060: inorganic pyrophosphatase [K01507; EC 3.6.1.1]
- LILAB_08460: polyphosphate kinase [K00937; EC 2.7.4.1]

The pathway described above: Oxidative phosphorylation - Corallococcus macrosporus HW-1
KEGG pathway mfu00190
Class: Metabolism > Energy metabolism

Modules complete in this genome:
- Cytochrome c oxidase, cbb3-type (M00156)
- NADH:quinone oxidoreductase, prokaryotes (M00144)
- Cytochrome c oxidase, prokaryotes (M00155)
- F-type ATPase, prokaryotes and chloroplasts (M00157)
